# Peroxisome - Porphyromonas asaccharolytica
KEGG pathway pah04146
Organism: Porphyromonas asaccharolytica (Prokaryotes > Bacteria > Bacteroidota > Porphyromonas)
Genes are placed on KEGG's reference pathway by orthology. The organism may not use every step.
Class: Cellular Processes > Transport and catabolism

[Genes]
- Poras_0328: Long-chain-fatty-acid--CoA ligase [K01897; EC 6.2.1.3]
- Poras_1716: Long-chain-fatty-acid--CoA ligase [K01897; EC 6.2.1.3]
- Poras_0701: Manganese/iron superoxide dismutase [K04564; EC 1.15.1.1]
